Nucleotide excision repair - Serratia surfactantfaciens
KEGG pathway ssur03420
Organism: Serratia surfactantfaciens (Prokaryotes > Bacteria > Enterobacteria > Serratia)
The steps and any description are KEGG's general ones. This genome's genes are matched to them by orthology.
Only part of this genome's gene assignments is listed here.
Class: Genetic Information Processing > Replication and repair

Nucleotide excision repair (NER) is a mechanism to recognize and repair bulky DNA damage caused by compounds, environmental carcinogens, and exposure to UV-light. In humans hereditary defects in the NER pathway are linked to at least three diseases: xeroderma pigmentosum (XP), Cockayne syndrome (CS), and trichothiodystrophy (TTD). The repair of damaged DNA involves at least 30 polypeptides within two different sub-pathways of NER known as transcription-coupled repair (TCR-NER) and global genome repair (GGR-NER). TCR refers to the expedited repair of lesions located in the actively transcribed strand of genes by RNA polymerase II (RNAP II). In GGR-NER the first step of damage recognition involves XPC-hHR23B complex together with XPE complex (in prokaryotes, uvrAB complex). The following steps of GGR-NER and TCR-NER are similar.

Genes:
  ligA (ATE40_014425): DNA ligase (NAD+) [K01972; EC 6.5.1.2]
  ATE40_021675: DNA helicase II [K03657; EC 5.6.2.4]
